# Solute transport > carrier-mediated transport > MFS superfamily > organic phosphate/glycerol-3-phosphate permease (G3P)

Organism: Lupinus albus
Source: MapMan bin assignment (PLAZA 5.0)

Genes assigned to this bin (7):
Lalb_Chr01g0000701, Lalb_Chr03g0024281, Lalb_Chr00c54g0413701, Lalb_Chr11g0072981, Lalb_Chr09g0329851, Lalb_Chr08g0233661, Lalb_Chr05g0220961

Identifier: 24.2.2.8
Parent bin: Solute transport > carrier-mediated transport > MFS superfamily
